Organism: Parageobacillus galactosidasius. Proteins placed by automatic annotation (unreviewed entries).

Sub-pathway: oxaloacetate from (S)-malate (quinone route)
Step 1 of 1: malate dehydrogenase (quinone) (EC 1.1.5.4). Genes: mqo (B9L23_09215, A0A226QRA8)
  (S)-malate + a quinone = a quinol + oxaloacetate [RHEA:46012]

Sub-pathway: isocitrate from oxaloacetate
Step 1 of 2: citrate synthase (unknown stereospecificity) (EC 2.3.3.16); citrate (Si)-synthase (EC 2.3.3.1). Genes: B9L23_16020 (A0A226QJC6)
  oxaloacetate + acetyl-CoA + H2O = citrate + CoA + H(+) [RHEA:16845]
Step 2 of 2: aconitate hydratase (EC 4.2.1.3). Genes: B9L23_07220 (A0A226QQP4)
  citrate = D-threo-isocitrate [RHEA:10336]

Sub-pathway: succinate from succinyl-CoA (ligase route)
Step 1 of 1: succinate--CoA ligase (ADP-forming) (EC 6.2.1.5); succinate--CoA ligase (GDP-forming) (EC 6.2.1.4). Genes: sucC (B9L23_06340, A0A226QPS7), sucD (B9L23_06345, A0A226QR52)
  succinate + ATP + CoA = succinyl-CoA + ADP + phosphate [RHEA:17661]
  GTP + succinate + CoA = succinyl-CoA + GDP + phosphate [RHEA:22120]

Pathway: tricarboxylic acid cycle (carbohydrate metabolism) in Parageobacillus galactosidasius.
